AGORA2 Bradyrhizobium japonicum WSM2793: Lipopolysaccharide biosynthesis
Organism: Bradyrhizobium japonicum WSM2793
30 reactions and 13 genes.

- D-Arabinose 5-phosphate + H2O + Phosphoenolpyruvate <=> 3-Deoxy-D-manno-octulosonate 8-phosphate + phosphate in the cytosol. 3-deoxy-D-manno-octulosonic-acid 8-phosphate synthease, reversible (EC 2.5.1.55), encoded by A3AS_RS0124900. MetaNetX MNXR3176.
- D-Arabinose + Pyruvate => 3-Deoxy-D-manno-2-octulosonate in the cytosol. 3-Deoxy-D-manno-octulosonate synthase (EC 4.1.2.23), no gene assigned. MetaNetX MNXR7083.
- CTP + 3-Deoxy-D-manno-2-octulosonate => CMP-3-deoxy-D-manno-octulosonate + Diphosphate in the cytosol. 3-deoxy-manno-octulosonate cytidylyltransferase (EC 2.7.7.38), encoded by A3AS_RS0117135. MetaNetX MNXR69298.
- CMP-3-deoxy-D-manno-octulosonate + KDO-lipid IV(A) <=> CMP + H+ + KDO(2)-lipid IV(A) in the cytosol. 3-deoxy-D-manno-octulosonic acid transferase (EC 2.4.99.13), no gene assigned. MetaNetX MNXR3620.
- Dodecanoyl-ACP (n-C12:0ACP) + KDO(2)-lipid IV(A) => acyl carrier protein + KDO(2)-lipid IV(A) with laurate in the cytosol. Endotoxin Synthesis (lauroyl transferase) (EC 2.3.1.-), encoded by A3AS_RS0128670. MetaNetX MNXR37169.
- KDO(2)-lipid IV(A) with laurate + Myristoyl-ACP (n-C14:0ACP) => acyl carrier protein + KDO(2)-lipid (A) in the cytosol. Endotoxin Synthesis (myristoyl transferase) (EC 2.3.1.-), no gene assigned. MetaNetX MNXR26675.
- ADP-L-glycero-D-manno-heptose + KDO(2)-lipid (A) => ADP + H+ + heptosyl-kdo2-lipidA in the cytosol. heptosyltransferase I (LPS core synthesis) (EC 2.4.1.-), no gene assigned. MetaNetX MNXR2941.
- ADP-L-glycero-D-manno-heptose + heptosyl-kdo2-lipidA => ADP + H+ + heptosyl-heptosyl-kdo2-lipidA in the cytosol. heptosyltransferase II (LPS core synthesis) (EC 2.4.1.-), encoded by A3AS_RS0109655. MetaNetX MNXR2942.
- ATP + heptosyl-heptosyl-kdo2-lipidA => ADP + H+ + phospho-heptosyl-heptosyl-kdo2-lipidA in the cytosol. LPS heptose kinase I (LPS core synthesis) (EC 2.7.1.166), no gene assigned. MetaNetX MNXR69227.
- ADP-L-glycero-D-manno-heptose + phospho-heptosyl-heptosyl-kdo2-lipidA => ADP + H+ + heptosyl-phospho-heptosyl-heptosyl-kdo2-lipidA in the cytosol. heptosyltransferase III (LPS core synthesis) (EC 2.4.1.-), no gene assigned. MetaNetX MNXR83108.
- ATP + heptosyl-phospho-heptosyl-heptosyl-kdo2-lipidA => ADP + H+ + phospho-heptosyl-phospho-heptosyl-heptosyl-kdo2-lipidA in the cytosol. LPS heptose kinase II (LPS core synthesis) (EC 2.7.1.167), no gene assigned. MetaNetX MNXR69228.
- CMP-3-deoxy-D-manno-octulosonate + phospho-heptosyl-phospho-heptosyl-heptosyl-kdo2-lipidA => CMP + H+ + kdo-phospho-heptosyl-phospho-heptosyl-heptosyl-kdo2-lipidA in the cytosol. 3-deoxy-D-manno-octulosonic acid transferase III (LPS core biosynthesis) (EC 2.4.99.12), no gene assigned. MetaNetX MNXR69478.
- dTDP-L-rhamnose + kdo-phospho-heptosyl-phospho-heptosyl-heptosyl-kdo2-lipidA => dTDP + H+ + inner core oligosaccharide lipid A (E coli) in the cytosol. rhamnosyltransferase I (LPS core biosynthesis) (EC 2.4.1.-), no gene assigned. MetaNetX MNXR94267.
- inner core oligosaccharide lipid A (E coli) + UDPglucose => glucosyl-inner core oligosaccharide lipid A + H+ + UDP in the cytosol. glucosyltransferase I (LPS core synthesis) (EC 2.4.1.-), no gene assigned. MetaNetX MNXR94192.
- glucosyl-inner core oligosaccharide lipid A + UDPglucose => galactosyl-glucosyl-inner core oligosaccharide lipid A + H+ + UDP in the cytosol. galactosyltransferase I (LPS core synthesis) (EC 2.4.1.-), no gene assigned. MetaNetX MNXR69104.
- galactosyl-glucosyl-inner core oligosaccharide lipid A + UDPglucose => glucosyl-galactosyl-glucosyl-inner core oligosaccharide lipid A + H+ + UDP in the cytosol. glucosyltransferase II (LPS core synthesis) (EC 2.4.1.-), no gene assigned. MetaNetX MNXR69158.
- glucosyl-galactosyl-glucosyl-inner core oligosaccharide lipid A + UDPglucose => glucosyl-glucosyl-galactosyl-glucosyl-inner core oligosaccharide lipid A + H+ + UDP in the cytosol. glucosyltransferase III (LPS core synthesis) (EC 2.4.1.-), no gene assigned. MetaNetX MNXR69159.
- ADP-L-glycero-D-manno-heptose + glucosyl-glucosyl-galactosyl-glucosyl-inner core oligosaccharide lipid A => ADP + core oligosaccharide lipid A + H+ in the cytosol. heptosyltransferase IV (LPS core synthesis) (EC 2.4.1.56), no gene assigned. MetaNetX MNXR83109.
- CMP-3-deoxy-D-manno-octulosonate + 2,3,23-Tetrakis(beta-hydroxymyristoyl)-D-glucosaminyl-1,6-beta-D-glucosamine 1,4-bisphosphate => CMP + H+ + KDO-lipid IV(A) in the cytosol. 3-deoxy-D-manno-octulosonic acid transferase (EC 2.4.99.12), no gene assigned. MetaNetX MNXR3619.
- Sedoheptulose 7-phosphate <=> D-Glycero-D-manno-heptose 7-phosphate in the cytosol. sedoheptulose 7-phosphate isomerase (reversible) (EC 5.3.1.-), no gene assigned. MetaNetX MNXR19002.
- ATP + D-Glycero-D-manno-heptose 7-phosphate => ADP + D-Glycero-D-manno-heptose 1,7-bisphosphate + H+ in the cytosol. D-glycero-D-manno-heptose 7-phosphate kinase (EC 2.7.1.167, 2.7.7.70), no gene assigned. MetaNetX MNXR58824.
- D-Glycero-D-manno-heptose 1,7-bisphosphate + H2O => D-Glycero-D-manno-heptose 1-phosphate + phosphate in the cytosol. D-glycero-D-manno-heptose 1,7-bisphosphate phosphatase (EC 3.1.3.82, 3.1.3.83), encoded by A3AS_RS0109915. MetaNetX MNXR2786.
- ATP + D-Glycero-D-manno-heptose 1-phosphate + H+ => ADP-D-glycero-D-manno-heptose + Diphosphate in the cytosol. D-glycero-D-manno-hepose 1-phosphate adenyltransferase (EC 2.7.1.167, 2.7.7.70), no gene assigned. MetaNetX MNXR74523.
- ADP-D-glycero-D-manno-heptose => ADP-L-glycero-D-manno-heptose in the cytosol. ADP-D-glycero-D-manno-heptose epimerase (EC 5.1.3.20), encoded by A3AS_RS0109650. MetaNetX MNXR74422.
- dTDP-4-dehydro-6-deoxy-L-mannose(2-) + H+ + NADPH <=> dTDP-L-rhamnose + NADP+ in the cytosol. dTDP-4-dehydrorhamnose reductase, reversible (EC 1.1.1.133), encoded by A3AS_RS0110020 or A3AS_RS0102985 or A3AS_RS0118755. MetaNetX MNXR69950.
- H2O + UDP-3-O-(3-hydroxytetradecanoyl)-N-acetylglucosamine => Acetate + UDP-3-O-(3-hydroxytetradecanoyl)-D-glucosamine in the cytosol. UDP-3-O-acetylglucosamine deacetylase (EC 3.5.1.108), encoded by A3AS_RS0116505. MetaNetX MNXR56025.
- (R)-3-Hydroxytetradecanoyl-[acyl-carrier protein] + UDP-3-O-(3-hydroxytetradecanoyl)-D-glucosamine => acyl carrier protein + H+ + UDP-2,3-bis(3-hydroxytetradecanoyl)glucosamine in the cytosol. UDP-3-O-(3-hydroxymyristoyl)glucosamine acyltransferase (EC 2.3.1.191), encoded by A3AS_RS0124570. MetaNetX MNXR38093.
- 2,3-Bis(3-hydroxytetradecanoyl)-beta-D-glucosaminyl 1-phosphate + UDP-2,3-bis(3-hydroxytetradecanoyl)glucosamine => H+ + Lipid A Disaccharide + UDP in the cytosol. Lipid A disaccaride synthase (EC 2.4.1.182), encoded by A3AS_RS0124595. MetaNetX MNXR55674.
- ATP + Lipid A Disaccharide => ADP + H+ + 2,3,23-Tetrakis(beta-hydroxymyristoyl)-D-glucosaminyl-1,6-beta-D-glucosamine 1,4-bisphosphate in the cytosol. Tetraacyldisaccharide 4kinase (EC 2.7.1.130), encoded by A3AS_RS0133870. MetaNetX MNXR5010.
- H2O + UDP-2,3-bis(3-hydroxytetradecanoyl)glucosamine => 2 H+ + 2,3-Bis(3-hydroxytetradecanoyl)-beta-D-glucosaminyl 1-phosphate + UMP in the cytosol. UDP-sugar hydrolase (EC 3.6.1.45), no gene assigned. MetaNetX MNXR5314.

Genes: A3AS_RS0109650, A3AS_RS0128670, A3AS_RS0109915, A3AS_RS0109655, A3AS_RS0117135, A3AS_RS0124900, A3AS_RS0124595, A3AS_RS0110020, A3AS_RS0102985, A3AS_RS0118755, A3AS_RS0133870, A3AS_RS0124570, A3AS_RS0116505